Vitamin B2 metabolism in Corynebacterium matruchotii ATCC 33806
Subsystem of AGORA2 Corynebacterium matruchotii ATCC 33806, a genome-scale metabolic model of Corynebacterium matruchotii ATCC 33806, version 2.01. It holds 4 reactions and 3 genes.

1. GTP diphosphokinase, EC 2.7.6.5
   ATP + GTP => AMP + Guanosine 3-diphosphate 5-triphosphate + H+  (cytosol)
   Genes: CORMATOL_RS05330

2. riboflavin synthase, EC 2.5.1.9
   2 6,7-Dimethyl-8-(1-D-ribityl)lumazine => 4-(1-D-Ribitylamino)-5-aminouracil + Riboflavin  (cytosol)
   Genes: CORMATOL_RS05575

3. Riboflavin Kinase, EC 2.7.1.26
   ATP + Riboflavin => ADP + FMN + H+  (cytosol)
   Genes: CORMATOL_RS04735 and CORMATOL_RS04735

4. FMN Adenylyltransferase, EC 2.7.7.2
   ATP + FMN + H+ => FAD + Diphosphate  (cytosol)
   Genes: CORMATOL_RS04735 and CORMATOL_RS04735

Genes: CORMATOL_RS04735, CORMATOL_RS05330, CORMATOL_RS05575